Organism: Aeromicrobium erythreum AR18, genome GCF_001509405.1 (Actinomycetota); 19 of 24 orthologous groups of one pathway present.

- CysG, Uroporphyrinogen-III C-methyltransferase (COG0007; EC 2.1.1.107): Aeryth_RS03125 (WP_083516219.1, 557 aa), Aeryth_RS08695 (WP_067857335.1, 393 aa), Aeryth_RS14605 (WP_067860222.1, 326 aa)
- CobF, Precorrin-2 methylase (COG2243; EC 2.1.1.130): Aeryth_RS14645 (WP_236749753.1, 532 aa), Aeryth_RS14725 (WP_067860258.1, 253 aa)
- CobJ, Precorrin-3B methylase (COG1010; EC 2.1.1.131): Aeryth_RS14645 (WP_236749753.1, 532 aa)
- CobM, Precorrin-4 methylase (COG2875; EC 2.1.1.133;EC 2.1.1.271): Aeryth_RS14630 (WP_067860230.1, 255 aa)
- CobK, Precorrin-6x reductase (COG2099; EC 1.3.1.54): Aeryth_RS14585 (WP_067860214.1, 243 aa)
- CobL, Precorrin-6B methylase 1 (COG2241; EC 2.1.1.132): Aeryth_RS14625 (WP_067860228.1, 409 aa)
- CobL, Precorrin-6B methylase 2 (COG2242; EC 2.1.1.132): Aeryth_RS14015 (WP_083516463.1, 263 aa), Aeryth_RS14625 (WP_067860228.1, 409 aa)
- CobH, Precorrin-8X methylmutase CbiC/CobH (COG2082; EC 5.4.99.61): Aeryth_RS14650 (WP_067860235.1, 218 aa)
- CobB, Cobyrinic acid a,c-diamide synthase (COG1797; EC 6.3.5.9;EC6.3.5.11): Aeryth_RS14610 (WP_202967675.1, 853 aa)
- CobN, Cobalamin biosynthesis protein CobN, Mg-chelatase (COG1429; EC 6.6.1.2): Aeryth_RS14720 (WP_067860256.1, 1205 aa)
- CobT2, Cobalamin biosynthesis cobaltochelatase CobT subunit (COG4547; EC 6.6.1.2): Aeryth_RS00825 (WP_067853371.1, 1044 aa)
- BtuR, ATP:corrinoid adenosyltransferase (COG2109; EC 2.5.1.17): Aeryth_RS14615 (WP_067860224.1, 204 aa)
- PduO, Cob(II)alamin adenosyltransferase (COG2096; EC 2.5.1.17): Aeryth_RS06730 (WP_067856301.1, 190 aa)
- CobQ, Cobyric acid synthase (COG1492; EC 6.3.5.10): Aeryth_RS14580 (WP_067860212.1, 504 aa)
- CbiB, Cobalamin biosynthesis protein CobD/CbiB (COG1270; EC 6.3.1.10): Aeryth_RS14590 (WP_067860216.1, 317 aa)
- CobU, Adenosyl cobinamide kinase/adenosyl cobinamide phosphate guanylyltransferase (COG2087; EC 2.7.7.62;EC 2.7.1.156): Aeryth_RS15025 (WP_067860372.1, 178 aa)
- CobS, Cobalamin synthase CobS (adenosylcobinamide-GDP ribazoletransferase) (COG0368; EC 2.7.8.26): Aeryth_RS14595 (WP_067860218.1, 251 aa)
- SirB, Sirohydrochlorin ferrochelatase (COG2138; EC 4.99.1.3): Aeryth_RS04395 (WP_067855158.1, 241 aa), Aeryth_RS07740 (WP_067856822.1, 232 aa), Aeryth_RS10060 (WP_067858023.1, 252 aa)
- CobT, NaMN:DMB phosphoribosyltransferase (COG2038; EC 2.4.2.21): Aeryth_RS14680 (WP_236749754.1, 350 aa)
Not found in this genome: CobY (COG2266), CbiK (COG4822), CbiG (COG2073), CbiD (COG1903), CbiZ (COG1865)

Pathway or system: Cobalamine/B12 biosynthesis.
